# RNA processing > RNA modification > tRNA maturation > tRNA thiolation CTU1-URM1 pathway

Organism: Oryza sativa Japonica Group
Source: MapMan bin assignment (MapMan store resource 541)

RNA processing > RNA modification > tRNA maturation > tRNA thiolation CTU1-URM1 pathway > mercaptopyruvate sulfurtransferase (MST/RDH) (2):
LOC4352752, LOC4328418

RNA processing > RNA modification > tRNA maturation > tRNA thiolation CTU1-URM1 pathway > sulfur carrier protein (URM1) (1):
LOC4343175

RNA processing > RNA modification > tRNA maturation > tRNA thiolation CTU1-URM1 pathway > adenylyltransferase (CNX5) (1):
- LOC4329515 (adenylyltransferase and sulfurtransferase MOCS3-1)

RNA processing > RNA modification > tRNA maturation > tRNA thiolation CTU1-URM1 pathway > CTU1-CTU2 tRNA thiouridylase complex (3):
LOC4330815, LOC4352669, LOC9269998

Identifier: 16.2.4.13
Parent bin: RNA processing > RNA modification > tRNA maturation
Child terms with annotated genes: RNA processing > RNA modification > tRNA maturation > tRNA thiolation CTU1-URM1 pathway > mercaptopyruvate sulfurtransferase (MST/RDH) (2); RNA processing > RNA modification > tRNA maturation > tRNA thiolation CTU1-URM1 pathway > sulfur carrier protein (URM1) (1); RNA processing > RNA modification > tRNA maturation > tRNA thiolation CTU1-URM1 pathway > adenylyltransferase (CNX5) (1); RNA processing > RNA modification > tRNA maturation > tRNA thiolation CTU1-URM1 pathway > CTU1-CTU2 tRNA thiouridylase complex (3)
